Molybdopterin biosynthesis in Candidatus Desulforudis audaxviator MP104C

Genome GCF_000018425.1 (Clostridia); 10 of 12 orthologous groups present.

- ModA, ABC-type molybdate transport system, periplasmic component (COG0725): DAUD_RS01630 (WP_012301463.1, 275 aa), DAUD_RS02125 (WP_041570739.1, 263 aa)
- ModB, ABC-type molybdate transport system, permease component (COG4149): DAUD_RS02130 (WP_012301550.1, 227 aa)
- MoaA, GTP 3',8-cyclase MoaA (COG2896; EC 4.1.99.22): DAUD_RS03145 (WP_012301743.1, 327 aa)
  GTP + AH2 + S-adenosyl-L-methionine = (8S)-3',8-cyclo-7,8-dihydroguanosine 5'-triphosphate + 5'-deoxyadenosine + L-methionine + A + H(+)
- MoaC, Molybdenum cofactor biosynthesis enzyme MoaC (COG0315; EC 4.6.1.17): DAUD_RS09575 (WP_041570931.1, 167 aa)
  (8S)-3',8-cyclo-7,8-dihydroguanosine 5'-triphosphate = cyclic pyranopterin phosphate + diphosphate
- MoaD, Molybdopterin synthase sulfur carrier subunit MoaD (COG1977; EC 2.8.1.12): DAUD_RS11830 (WP_041571032.1, 79 aa)
  2 [molybdopterin-synthase sulfur-carrier protein]-C-terminal-Gly-aminoethanethioate + cyclic pyranopterin phosphate + H2O = molybdopterin + 2 [molybdopterin-synthase sulfur-carrier protein]-C-terminal Gly-Gly + 2 H(+)
- MobA, Molybdopterin-guanine dinucleotide biosynthesis protein A (COG0746; EC 2.7.7.77): DAUD_RS00340 (WP_012301222.1, 253 aa), DAUD_RS11560 (WP_012302083.1, 374 aa)
  Mo-molybdopterin + GTP + H(+) = Mo-molybdopterin guanine dinucleotide + diphosphate
- MobB, Molybdopterin-guanine dinucleotide biosynthesis adapter protein (COG1763): DAUD_RS11560 (WP_012302083.1, 374 aa)
- ThiF, Molybdopterin biosynthesis adenylyltransferase (COG0476; EC 2.7.7.80): DAUD_RS01460 (WP_012301430.1, 243 aa)
  [molybdopterin-synthase sulfur-carrier protein]-C-terminal Gly-Gly + ATP + H(+) = [molybdopterin-synthase sulfur-carrier protein]-C-terminal Gly-Gly-AMP + diphosphate
- MoeA, Molybdopterin Mo-transferase (COG0303; EC 2.10.1.1): DAUD_RS09580 (WP_012302963.1, 640 aa), DAUD_RS09585 (WP_012302964.1, 404 aa)
  adenylyl-molybdopterin + molybdate = Mo-molybdopterin + AMP + H(+)
- MoaB, Molybdopterin adenylyltransferase MoaB/MogA (COG0521; EC 2.7.7.75): DAUD_RS09565 (WP_012302960.1, 162 aa)
  molybdopterin + ATP + H(+) = adenylyl-molybdopterin + diphosphate
Not found in this genome: ModC (COG4148), MoaE (COG0314)
